Organism: Desulfurobacterium thermolithotrophum DSM 11699. Proteins placed by automatic annotation (unreviewed entries).

Member: phenylacetate--CoA ligase (EC 6.2.1.30). Genes: Dester_1080 (F0S036), Dester_1081 (F0S037)
  2-phenylacetate + ATP + CoA = phenylacetyl-CoA + AMP + diphosphate [RHEA:20956]

Pathway: phenylacetate degradation (aromatic compound metabolism) in Desulfurobacterium thermolithotrophum DSM 11699.
